Organism: Brassica napus
Source: MapMan bin assignment (PLAZA 5.0)

Subfamily ABCB transporter (69):
A01p09310, A01p17220, A02p35890, A03p12330, A03p20320, A03p22160, A03p51010, A03p56340, A04p04620, A04p28230, A04p34770, A05p00800, A05p06900, A06p07490, A06p39600, A06p40290, A06p40560, A06p40590, A06p40610, A07p03140, A07p25420, A07p25880, A07p31030, A08p21170, A08p37660,
A09p03650, A09p03670, A09p03820, A09p20950, A09p22390, A09p38130, A09p38270, A10p01280, A10p15950, A10p32200, C01p10890, C01p21570, C02p54760, C03p14480, C03p23880, C03p26240, C04p00960, C04p08170, C04p37140, C04p65590, C04p72540, C05p01280, C05p09050, C05p26530, C05p26660,
C06p27370, C06p28120, C06p36050, C07p05270, C07p37390, C07p37410, C07p37430, C07p37450, C07p37780, C07p38690, C07p49430, C07p54580, C08p00100, C09p03870, C09p04050, C09p26580, C09p28700, C09p50100, C09p73000

Subfamily ABCC transporter (44):
C08p34280, C05p42350, C04p14080, C05p35660, C01p52300, C01p52020, A05p36430, A08p24480, A03p51040, A05p10980, C06p26550, C01p51990, A01p40430, C06p02810, C03p46120, A09p54570, C05p02380, C07p49470, A05p21120, A03p38050, C05p29340, C01p43020, C09p15240, C05p54840, C05p29360,
C03p46180, C03p76740, A09p36070, A07p09950, A06p04540, C01p52010, C07p15160, A09p51520, A05p27400, A01p40670, A10p02580, A03p38030, A01p33650, A09p12850, A09p36040, A07p24980, C08p37470, C01p51970, C03p46170

Subfamily ABCD transporter (5):
A01p21320, A08p23300, C01p26670, C03p78380, C07p62850

MapMan bin: Solute transport > primary active transport > ABC superfamily > ABC1 family
Identifier: 24.1.3.1
Parent bin: Solute transport > primary active transport > ABC superfamily
Child terms with annotated genes: Solute transport > primary active transport > ABC superfamily > ABC1 family > subfamily ABCB transporter (69); Solute transport > primary active transport > ABC superfamily > ABC1 family > subfamily ABCC transporter (44); Solute transport > primary active transport > ABC superfamily > ABC1 family > subfamily ABCD transporter (5)
